Organism: Trifolium pratense
Source: MapMan bin assignment (PLAZA 5.0)

Genes assigned to this bin (3):
- TPR.G32435
- TPR.G15177
- TPR.G34573

MapMan bin: Cellular respiration > oxidative phosphorylation > alternative NAD(P)H dehydrogenase activities > type-II NAD(P)H dehydrogenase activities > NAD(P)H dehydrogenase (NDA)
Identifier: 2.4.2.1.1
Parent bin: Cellular respiration > oxidative phosphorylation > alternative NAD(P)H dehydrogenase activities > type-II NAD(P)H dehydrogenase activities
